# beta-Lactam resistance - Nocardia arthritidis
KEGG pathway nah01501
Organism: Nocardia arthritidis (Prokaryotes > Bacteria > Actinomycetota > Nocardia)
Genes are placed on KEGG's reference pathway by orthology. The organism may not use every step.
Only part of this genome's gene assignments is listed here.
Class: Human Diseases > Drug resistance: antimicrobial

The beta-lactam antibiotics are the most widely used group of antibiotics, which exert their effect by interfering with the structural crosslinking of peptidoglycans in bacterial cell walls. Over the past decades, a rapid increase in the number of beta-lactam-resistant clinical isolates is observed. Bacterial resistance to beta-lactam antibiotics can be achieved by any of the following strategies: producing inactivating enzymes called beta-lactamases, altering the beta-lactam targets of penicillin-binding proteins (PBPs), reducing transport of beta-lactams into the periplasmic space via changes in porins, and using the mechanisms for exclusion of beta-lactams by way of efflux pumps. Resistance may result from intrinsic properties of organisms, through gene mutations, and through plasmid- and transposon-specified genes.

Interactions and regulation (reference wiring, genes placed by orthology)
* bla group (bla, F5544_10095 [penP], F5544_25050 [penP], F5544_36485 [penP]) inhibits beta-Lactam antibiotics.
* beta-Lactam antibiotics inhibits F5544_15275 [ftsI].
* beta-Lactam antibiotics indirectly activates F5544_01960 [oppA] group (F5544_01960 [oppA], F5544_13110 [oppA], F5544_17535 [oppA], F5544_17665 [oppA], F5544_20200 [oppA], F5544_24290 [oppA], F5544_01965 [oppB], F5544_01970 [oppC], F5544_01975 [oppF]).
* beta-Lactam antibiotics activates F5544_20780 [blaR1].
* F5544_01960 [oppA] group indirectly activates F5544_24750 [nagZ]/F5544_44070 [nagZ].

Genes
* F5544_24750: beta-N-acetylhexosaminidase [K01207; EC 3.2.1.52]
* F5544_44070: glycoside hydrolase family 3 protein [K01207; EC 3.2.1.52]
* F5544_20780: M48 family metalloprotease [K02172]
* F5544_15275: cell division protein FtsI [K03587; EC 3.4.16.4]
* F5544_01975: dipeptide ABC transporter ATP-binding protein [K10823, K15583]
* F5544_01960: ABC transporter substrate-binding protein [K15580]
* F5544_13110: ABC transporter substrate-binding protein [K15580]
* F5544_17535: ABC transporter substrate-binding protein [K15580]
* F5544_17665: ABC transporter substrate-binding protein [K15580]
* F5544_20200: ABC transporter substrate-binding protein [K15580]
* F5544_24290: ABC transporter substrate-binding protein [K15580]
* F5544_01965: ABC transporter permease subunit [K15581]
* F5544_01970: ABC transporter permease subunit [K15582]
* bla (F5544_10085): class A beta-lactamase [K17836; EC 3.5.2.6]
* F5544_10095: serine hydrolase [K17836; EC 3.5.2.6]
* F5544_25050: serine hydrolase [K17836; EC 3.5.2.6]
* F5544_36485: serine hydrolase [K17836; EC 3.5.2.6]

Modules complete in this genome
* beta-Lactam resistance, Bla system (M00627)
